Organism: Mycobacteroides stephanolepidis. Proteins placed by automatic annotation (unreviewed entries).

Member: enoyl-[acyl-carrier-protein] reductase (NADH) (EC 1.3.1.9). Genes: MSTE_02663 (A0A1Z4EYH0)
  a 2,3-saturated acyl-CoA + NAD(+) = a (2E)-enoyl-CoA + NADH + H(+) [RHEA:18177]
  a 2,3-saturated acyl-[ACP] + NAD(+) = a (2E)-enoyl-[ACP] + NADH + H(+) [RHEA:10240]
Other members. Genes: MSTE_01795 (A0A1Z4EVY8), MSTE_04780 (A0A1Z4F4D4)

Pathway: mycolic acid biosynthesis (lipid metabolism) in Mycobacteroides stephanolepidis.
